Secondary metabolism > phenolics > flavonoid biosynthesis > dihydroflavonols > flavonoid 3'-hydroxylase
Arabidopsis thaliana, MapMan bin assignment (MapMan store resource 532)

Identifier: 9.2.2.5.1
Parent bin: Secondary metabolism > phenolics > flavonoid biosynthesis > dihydroflavonols

Genes assigned to this bin (1):
- TT7 (Cytochrome P450 superfamily protein)
